# Arginine and proline metabolism - Streptomyces niveus
KEGG pathway snw00330
Organism: Streptomyces niveus (Prokaryotes > Bacteria > Actinomycetota > Streptomyces)
Derived from the reference map by orthology, which does not show that the pathway is active here.
Class: Metabolism > Amino acid metabolism

Proline metabolism (module M00972, complete in this genome)
(1) L-Ornithine <=> L-Glutamate 5-semialdehyde. L-Ornithine + 2-Oxoglutarate <=> L-Glutamate 5-semialdehyde + L-Glutamate (R00667, EC 2.6.1.13). Catalysed by ornithine--oxo-acid transaminase: BBN63_04415, BBN63_12240.
(2) L-Glutamate 5-semialdehyde <=> (S)-1-Pyrroline-5-carboxylate. L-Glutamate 5-semialdehyde <=> (S)-1-Pyrroline-5-carboxylate + H2O (R03314). Non-enzymatic.
(3) (S)-1-Pyrroline-5-carboxylate <=> L-Proline. L-Proline + NAD+ <=> (S)-1-Pyrroline-5-carboxylate + NADH + H+ (R01248, EC 1.5.1.2). Catalysed by pyrroline-5-carboxylate reductase: BBN63_13965. Alternatively: L-Proline + NADP+ <=> (S)-1-Pyrroline-5-carboxylate + NADPH + H+ (R01251, EC 1.5.1.2). Catalysed by pyrroline-5-carboxylate reductase: BBN63_13965.
(4) L-Proline => (S)-1-Pyrroline-5-carboxylate. L-Proline + Quinone <=> (S)-1-Pyrroline-5-carboxylate + Hydroquinone (R01253, EC 1.5.5.2). Catalysed by proline dehydrogenase: BBN63_09135.

Proline biosynthesis, glutamate => proline (module M00015, complete in this genome)
(1) L-Glutamate => L-Glutamyl 5-phosphate. ATP + L-Glutamate <=> ADP + L-Glutamyl 5-phosphate (R00239, EC 2.7.2.11). Catalysed by glutamate 5-kinase: BBN63_23755.
(2) L-Glutamyl 5-phosphate => L-Glutamate 5-semialdehyde. L-Glutamate 5-semialdehyde + Orthophosphate + NADP+ <=> L-Glutamyl 5-phosphate + NADPH + H+ (R03313, EC 1.2.1.41). Catalysed by glutamate-5-semialdehyde dehydrogenase: BBN63_23765.
(3) L-Glutamate 5-semialdehyde <=> (S)-1-Pyrroline-5-carboxylate. L-Glutamate 5-semialdehyde <=> (S)-1-Pyrroline-5-carboxylate + H2O (R03314). Non-enzymatic.
(4) (S)-1-Pyrroline-5-carboxylate <=> L-Proline. Reaction R01251 (BBN63_13965), as in step 3 of module M00972.

Polyamine biosynthesis, arginine => ornithine => putrescine (module M00134, partly present)
(1) L-Arginine => L-Ornithine. L-Arginine + H2O <=> L-Ornithine + Urea (R00551, EC 3.5.3.1). Catalysed by arginase: BBN63_05255. Alternatively: L-Arginine + 2 H2O <=> L-Ornithine + CO2 + 2 Ammonia (R13308, EC 3.5.3.27). Catalysed by arginine dihydrolase: BBN63_25090.
(2) L-Ornithine => Putrescine. Reaction R00670. No gene is listed for this step.

Further reactions
- S-Adenosylmethioninamine + Putrescine => Spermidine. S-Adenosylmethioninamine + Putrescine <=> 5'-Methylthioadenosine + Spermidine (R01920, EC 2.5.1.16). Catalysed by spermidine synthase: BBN63_15095.
- N4-Acetylaminobutanal => 4-Acetamidobutanoate. N4-Acetylaminobutanal + NAD+ + H2O <=> 4-Acetamidobutanoate + NADH + H+ (R05050, EC 1.2.1.3). Catalysed by aldehyde dehydrogenase (NAD+): BBN63_11915, BBN63_14320, BBN63_28010, BBN63_32105, BBN63_32140, BBN63_32180.
- L-Glutamate 5-semialdehyde => L-Glutamate. L-Glutamate 5-semialdehyde + NADP+ + H2O <=> L-Glutamate + NADPH + H+ (R13148, EC 1.2.1.88). Catalysed by 1-pyrroline-5-carboxylate dehydrogenase: BBN63_09130.
- 4-Aminobutyraldehyde => 4-Aminobutanoate. 4-Aminobutyraldehyde + NADP+ + H2O <=> 4-Aminobutanoate + NADPH + H+ (R01986, EC 1.2.1.3). Catalysed by aldehyde dehydrogenase (NAD+): BBN63_11915, BBN63_14320, BBN63_28010, BBN63_32105, BBN63_32140, BBN63_32180.
- 4-Aminobutyraldehyde => 4-Aminobutanoate. 4-Aminobutyraldehyde + NAD+ + H2O <=> 4-Aminobutanoate + NADH + H+ (R02549, EC 1.2.1.3). Catalysed by aldehyde dehydrogenase (NAD+): BBN63_11915, BBN63_14320, BBN63_28010, BBN63_32105, BBN63_32140, BBN63_32180.
- Putrescine => N-Acetylputrescine. Acetyl-CoA + Putrescine <=> CoA + N-Acetylputrescine (R01154, EC 2.3.1.57). Catalysed by diamine N-acetyltransferase: BBN63_24715.
- Creatinine => N-Methylhydantoin. Creatinine + H2O <=> N-Methylhydantoin + Ammonia (R02922, EC 3.5.4.21). Catalysed by cytosine/creatinine deaminase: BBN63_13195.
- L-Glutamate 5-semialdehyde => L-Glutamate. L-Glutamate 5-semialdehyde + NAD+ + H2O <=> L-Glutamate + NADH + H+ (R00245, EC 1.2.1.88). Catalysed by 1-pyrroline-5-carboxylate dehydrogenase: BBN63_09130.
- (S)-1-Pyrroline-5-carboxylate => L-Glutamate. (S)-1-Pyrroline-5-carboxylate + NAD+ + 2 H2O <=> L-Glutamate + NADH + H+ (R00707, EC 1.2.1.88). Catalysed by 1-pyrroline-5-carboxylate dehydrogenase: BBN63_09130.
- L-1-Pyrroline-3-hydroxy-5-carboxylate => Hydroxyproline. Hydroxyproline + NAD+ <=> L-1-Pyrroline-3-hydroxy-5-carboxylate + NADH + H+ (R03291, EC 1.5.1.2). Catalysed by pyrroline-5-carboxylate reductase: BBN63_13965.
- L-1-Pyrroline-3-hydroxy-5-carboxylate => Hydroxyproline. Hydroxyproline + NADP+ <=> L-1-Pyrroline-3-hydroxy-5-carboxylate + NADPH + H+ (R03293, EC 1.5.1.2). Catalysed by pyrroline-5-carboxylate reductase: BBN63_13965.
- L-4-Hydroxyglutamate semialdehyde => L-erythro-4-Hydroxyglutamate. L-erythro-4-Hydroxyglutamate + NADH + H+ <=> L-4-Hydroxyglutamate semialdehyde + NAD+ + H2O (R05051, EC 1.2.1.88). Catalysed by 1-pyrroline-5-carboxylate dehydrogenase: BBN63_09130.
- L-erythro-4-Hydroxyglutamate => (4R)-4-Hydroxy-2-oxoglutarate. L-erythro-4-Hydroxyglutamate + 2-Oxoglutarate <=> (4R)-4-Hydroxy-2-oxoglutarate + L-Glutamate (R05052, EC 2.6.1.1). Catalysed by aspartate aminotransferase: BBN63_00195, BBN63_13135.
- L-1-Pyrroline-3-hydroxy-5-carboxylate => L-erythro-4-Hydroxyglutamate. L-1-Pyrroline-3-hydroxy-5-carboxylate + NAD+ + 2 H2O <=> L-erythro-4-Hydroxyglutamate + NADH + H+ (R04444, EC 1.2.1.88). Catalysed by 1-pyrroline-5-carboxylate dehydrogenase: BBN63_09130.
- L-1-Pyrroline-3-hydroxy-5-carboxylate => L-erythro-4-Hydroxyglutamate. L-1-Pyrroline-3-hydroxy-5-carboxylate + NADP+ + 2 H2O <=> L-erythro-4-Hydroxyglutamate + NADPH + H+ (R04445, EC 1.2.1.88). Catalysed by 1-pyrroline-5-carboxylate dehydrogenase: BBN63_09130.
- L-Proline <=> D-Proline (R01255, EC 5.1.1.4). Catalysed by proline racemase: BBN63_04210.
- D-Proline => 1-Pyrroline-2-carboxylate. D-Proline + Oxygen <=> 1-Pyrroline-2-carboxylate + Hydrogen peroxide (R02894, EC 1.4.3.3). Catalysed by D-amino-acid oxidase: BBN63_04550.
- Peptide => L-Proline. Peptide + H2O <=> L-Proline + Peptide (R00135, EC 3.4.11.5). Catalysed by proline iminopeptidase: BBN63_19315.

Other genes on the map
- BBN63_22885: agmatinase [K25365; EC 3.5.3.7, 3.5.3.10]

Modules complete in this genome
- Proline biosynthesis, glutamate => proline (M00015)
- Proline degradation, proline => glutamate (M00970)
- Proline metabolism (M00972)
